Valine, leucine, and isoleucine metabolism in Lactobacillus ginsenosidimutans EMML 3041
Subsystem of EMBL GEMs Lactobacillus ginsenosidimutans EMML 3041, a genome-scale metabolic model of Lactobacillus ginsenosidimutans EMML 3041. It holds 9 reactions and 3 genes.
The model file names no subsystems; reactions are grouped by the subsystem or pathway that their identifiers have in BiGG, VMH, KEGG or MetaCyc, so a group may be only a fragment of its pathway.

1. Acetolactate synthase, EC 2.2.1.6
   H+ + 2 Pyruvate => (S)-2-Acetolactate + CO2  (cytosol)

2. Isoleucine transaminase, EC 2.6.1.42
   2-Oxoglutarate + L-Isoleucine <=> (S)-3-Methyl-2-oxopentanoate + L-Glutamate  (cytosol)
   Genes: WP_048705631.1

3. Leucine transaminase, EC 2.6.1.67
   2-Oxoglutarate + L-Leucine <=> 4-Methyl-2-oxopentanoate + L-Glutamate  (cytosol)
   Genes: WP_048705631.1

4. Valine transaminase, EC 2.6.1.6
   2-Oxoglutarate + L-Valine <=> 3-Methyl-2-oxobutanoate + L-Glutamate  (cytosol)
   Genes: WP_048705631.1

5. 2-isopropylmalate synthase, EC 2.3.3.13
   3-Methyl-2-oxobutanoate + Acetyl-CoA + H2O => 3-Carboxy-3-hydroxy-4-methylpentanoate + Coenzyme A + H+  (cytosol)
   Genes: WP_053084450.1

6. 2-isopropylmalate hydratase, EC 4.2.1.33
   2-Isopropylmaleate + H2O <=> 3-Carboxy-3-hydroxy-4-methylpentanoate  (cytosol)

7. 3-isopropylmalate dehydrogenase, EC 1.1.1.85
   3-Carboxy-2-hydroxy-4-methylpentanoate + Nicotinamide adenine dinucleotide => 3-Carboxy-4-methyl-2-oxopentanoate + H+ + Nicotinamide adenine dinucleotide - reduced  (cytosol)
   Genes: WP_048704272.1

8. 2-Oxo-4-methyl-3-carboxypentanoate decarboxylation, EC 1.1.1.85
   3-Carboxy-4-methyl-2-oxopentanoate + H+ => 4-Methyl-2-oxopentanoate + CO2  (cytosol)
   Genes: WP_048704272.1 (can also be spontaneous)

9. 3-isopropylmalate dehydratase, EC 4.2.1.33
   3-Carboxy-2-hydroxy-4-methylpentanoate <=> 2-Isopropylmaleate + H2O  (cytosol)